One subsystem of EMBL GEMs Actinocatenispora sera NRRL B 24477, a genome-scale metabolic model of Actinocatenispora sera NRRL B 24477: 24 reactions and 14 genes.
The model file names no subsystems; reactions are grouped by the subsystem or pathway that their identifiers have in BiGG, VMH, KEGG or MetaCyc, so a group may be only a fragment of its pathway.

1. Chloride transport out via proton antiport (2:1) (periplasm)
   H+ [cytosol] + 2 Chloride [periplasm] => 2 Chloride [cytosol] + H+ [periplasm]
   Genes: WP_084132968.1

2. Cobalt (Co+2) ABC transporter (periplasm)
   ATP [cytosol] + Co2+ [cytosol] + H2O [cytosol] => ADP [cytosol] + H+ [cytosol] + Phosphate [cytosol] + Co2+ [periplasm]
   Genes: WP_084132976.1

3. Cobalt (Co+2) transport out via proton antiport (periplasm)
   Co2+ [cytosol] + H+ [periplasm] => H+ [cytosol] + Co2+ [periplasm]
   Genes: WP_035297669.1

4. Glycosyl transferase
   Enterochelin + UDPglucose => H+ + UDP + Enterobactin monoglycosylated  (cytosol)
   Genes: WP_030448350.1

5. Glycosyl transferase
   UDPglucose + Enterobactin monoglycosylated => H+ + UDP + Salmochelin-S4  (cytosol)
   Genes: WP_030448350.1

6. FMNH2-dependent monooxygenase (methanesulfonate), EC 1.14.14.5
   Reduced FMN + Methanesulfonate + O2 => Formaldehyde + FMN + H+ + H2O + Sulfite  (cytosol)
   Genes: WP_030448921.1

7. Enterochelin transport (secretion periplasm)
   Enterochelin [periplasm] + H+ [periplasm] => H+ [cytosol] + Enterochelin [extracellular space]

8. Ferroxidase, EC 1.16.3.1
   4 Fe2+ + 4 H+ + O2 => 4 Fe3+ + 2 H2O  (periplasm)
   Genes: WP_030445268.1

9. Magnesium (Mg+2) ABC transporter (ubtake, periplasm), EC 3.6.3.2
   ATP [cytosol] + H2O [cytosol] + Magnesium [periplasm] => ADP [cytosol] + H+ [cytosol] + Magnesium [cytosol] + Phosphate [cytosol]
   Genes: WP_030445070.1 or WP_030448694.1 or WP_051801596.1

10. Manganese (Mn+2) transport out via proton antiport (periplasm)
   Mn2+ [cytosol] + H+ [periplasm] => H+ [cytosol] + Mn2+ [periplasm]
   Genes: WP_035297669.1

11. Sodium proton antiporter (H:NA is 2) (periplasm)
   Sodium [cytosol] + 2 H+ [periplasm] => 2 H+ [cytosol] + Sodium [periplasm]
   Genes: WP_030449981.1

12. Sodium transport out via proton antiport (cytoplasm to periplasm)
   Sodium [cytosol] + H+ [periplasm] => H+ [cytosol] + Sodium [periplasm]
   Genes: WP_084131001.1

13. Ammonia reversible transport (periplasm)
   Ammonium [periplasm] <=> Ammonium [cytosol]
   Genes: none (spontaneous)

14. Nickle (Ni+2) transport out via proton antiport (periplasm)
   Nickel [cytosol] + H+ [periplasm] => H+ [cytosol] + Nickel [periplasm]
   Genes: WP_035297669.1

15. Nitrite transport in via proton symport, reversible (periplasm)
   H+ [periplasm] + Nitrite [periplasm] <=> H+ [cytosol] + Nitrite [cytosol]

16. O2 transport via diffusion (periplasm)
   O2 [periplasm] <=> O2 [cytosol]
   Genes: none (spontaneous)

17. Phosphate reversible transport via symport (periplasm)
   H+ [periplasm] + Phosphate [periplasm] <=> H+ [cytosol] + Phosphate [cytosol]
   Genes: WP_051802892.1

18. Salmochelin S4 transport secretion periplasm
   H+ [periplasm] + Salmochelin-S4 [periplasm] => H+ [cytosol] + Salmochelin-S4 [extracellular space]

19. Cadmium (Cd+2) transport out via proton antiport (periplasm)
   Cadmium [cytosol] + H+ [periplasm] => H+ [cytosol] + Cadmium [periplasm]
   Genes: WP_035297669.1

20. Cadmium (+2) transport in via permease (no H+)
   Cadmium [periplasm] => Cadmium [cytosol]

21. Potassium transport in via proton symport (periplasm)
   H+ [periplasm] + Potassium [periplasm] => H+ [cytosol] + Potassium [cytosol]
   Genes: WP_030444721.1 or WP_084131728.1

22. Potassium transport out via proton antiport (periplasm)
   Potassium [cytosol] + H+ [periplasm] => H+ [cytosol] + Potassium [periplasm]
   Genes: WP_084131728.1

23. Zinc (Zn+2) transport out via proton antiport (periplasm)
   Zinc [cytosol] + H+ [periplasm] => H+ [cytosol] + Zinc [periplasm]
   Genes: WP_035297669.1

24. Zinc transport in via permease (no H+)
   Zinc [periplasm] => Zinc [cytosol]

Subsystem: Inorganic Ion Transport and Metabolism